Thermosynechococcus sichuanensis E542

Carbohydrate-active enzymes of this genome, by CAZy family (locus or protein name [GenBank protein]).
Taxonomy ID: 2016101
Lineage: cellular organisms; Bacteria; Bacillati; Cyanobacteriota/Melainabacteria group; Cyanobacteriota; Cyanophyceae; Acaryochloridales; Thermosynechococcaceae; Thermosynechococcus; Thermosynechococcus sichuanensis
Glycoside Hydrolases (GH) in 14 proteins; GlycosylTransferases (GT) in 58 proteins; Carbohydrate Esterases (CE) in 3 proteins; Carbohydrate-Binding Modules (CBM) in 2 proteins

GH3 (1): D3A95_00495 [AXY67201.1]
GH10 (1): D3A95_06005 [AXY68709.1]
GH23 (1): D3A95_04470 [QLL29890.1]
GH38 (1): D3A95_05910 [QLL29984.1]
GH57 (3): D3A95_06345 [AXY67884.1]; D3A95_01480 [QLL29684.1]; D3A95_07750 [QLL29231.1]
GH77 (1): D3A95_11465 (MalQ) [QLL29491.1]
GH102 (1): D3A95_04305 [QLL29881.1]
GH104 (1): D3A95_12360 [AXY68566.1]
GH116 (1): D3A95_00140 [QLL30022.1]
GH176 (1): D3A95_02195 [AXY67390.1]
GHnc (1): D3A95_03020 [QLL29800.1]
GT2 (18): D3A95_04190 [AXY67617.1]; D3A95_10785 [AXY68384.1]; D3A95_04195 [AXY67618.1]; D3A95_12395 [AXY68569.1]; D3A95_08150 [AXY68086.1]; D3A95_05790 [AXY67817.1]; D3A95_02750 [AXY68678.1]; D3A95_05395 [AXY67777.1]; D3A95_08775 [AXY68155.1]; D3A95_10480 [QLL29408.1]; D3A95_01020 [QLL29656.1]; D3A95_05390 [AXY67776.1]; D3A95_09515 [QLL29349.1]; D3A95_04225 [QLL29876.1]; D3A95_13145 [QLL29772.1]; D3A95_04170 [AXY67614.1]; D3A95_10475 [QLL29407.1]; D3A95_09980 [AXY68302.1]
GT4 (17): D3A95_04965 [AXY68699.1]; D3A95_12895 [AXY68625.1]; D3A95_08145 (fragment) [AXY68085.1]; D3A95_05110 [AXY67738.1]; D3A95_06250 [AXY67871.1]; D3A95_01100 (fragment) [AXY68666.2]; D3A95_08140 [AXY68084.1]; D3A95_12865 [AXY68620.1]; D3A95_08135 [AXY68083.1]; D3A95_12855 [AXY68618.1]; D3A95_06610 [QLL29150.1]; D3A95_02740 [QLL29777.1]; D3A95_06255 [QLL30006.1]; D3A95_00515 [QLL29629.1]; D3A95_05705 [QLL29969.1]; D3A95_13260 [QLL29256.1]; D3A95_13265 [QLL29257.1]
GT5 (1): D3A95_11775 (GlgA) [QLL29517.1]
GT9 (1): D3A95_07035 [QLL29186.1]
GT11 (1): D3A95_04185 [AXY67616.1]
GT19 (1): D3A95_05760 (LpxB) [QLL29975.1]
GT21 (1): D3A95_09610 [AXY68255.1]
GT26 (2): D3A95_06810 [QLL30052.1]; D3A95_00020 [QLL29598.1]
GT28 (1): D3A95_10550 (MurG) [QLL29415.1]
GT35 (3): D3A95_03575 [AXY67541.1]; D3A95_08245 [AXY68093.1]; D3A95_02100 (GlgP) [QLL29730.1]
GT39 (1): D3A95_02385 [QLL29754.1]
GT41 (2): D3A95_05365 [AXY67772.1]; D3A95_01085 [QLL29658.1]
GT51 (2): D3A95_11240 [QLL29472.1]; D3A95_09300 [QLL29336.1]
GT119 (3): D3A95_03865 (RodA) [AXY67576.1]; D3A95_06290 (RodA) [AXY67878.1]; D3A95_06720 [QLL29157.1]
GT122 (1): D3A95_12890 [AXY68624.1]
GTnc (3): D3A95_04985 (PseG) [AXY67718.1]; D3A95_12880 [AXY68623.1]; D3A95_04180 [AXY67615.2]
CE4 (2): D3A95_07210 [AXY67979.2]; D3A95_12335 [QLL29547.1]
CE11 (1): D3A95_10445 [AXY68354.1]
CBM48+GH13 (1): D3A95_05090 (GlgB) [QLL29931.1]
CBM50 (1): D3A95_08310 [AXY68105.1]